A KEGG organism pathway
Organism: Aquihabitans sp. G128 (Prokaryotes > Bacteria > Actinomycetota > Aquihabitans)
Derived from the reference map by orthology, which does not show that the pathway is active here.

## Genes
* KSP35_07730: CoA transferase [K01796; EC 5.1.99.4]
* KSP35_22530: CoA transferase [K01796; EC 5.1.99.4]
* KSP35_04780: AMP-binding protein [K01897; EC 6.2.1.3]
* KSP35_06590: long-chain fatty acid--CoA ligase [K01897; EC 6.2.1.3]
* KSP35_09085: acyl-CoA synthetase [K01897; EC 6.2.1.3]
* KSP35_17515: AMP-binding protein [K01897; EC 6.2.1.3]
* KSP35_18880: AMP-binding protein [K01897; EC 6.2.1.3]
* KSP35_05910: FAD-binding oxidoreductase [K00803; EC 2.5.1.26]
* KSP35_02570: HAD-IB family hydrolase [K13356; EC 1.2.1.84]
* KSP35_18940: NADP-dependent isocitrate dehydrogenase [K00031; EC 1.1.1.42]
* KSP35_04060: hydroxymethylglutaryl-CoA lyase [K01640; EC 4.1.3.4]
* KSP35_17850: catalase [K03781; EC 1.11.1.6]
* KSP35_21575: catalase [K03781; EC 1.11.1.6]
* KSP35_14275: superoxide dismutase [K04564; EC 1.15.1.1]

Name of this pathway: Peroxisome - Aquihabitans sp. G128
KEGG pathway aqz04146
Class: Cellular Processes > Transport and catabolism

Peroxisomes are essential organelles that play a key role in redox signalling and lipid homeostasis. They contribute to many crucial metabolic processes such as fatty acid oxidation, biosynthesis of ether lipids and free radical detoxification. The biogenesis of peroxisomes starts with the early peroxins PEX3, PEX16 and PEX19 and proceeds via several steps. The import of membrane proteins into peroxisomes needs PEX19 for recognition, targeting and insertion via docking at PEX3. Matrix proteins in the cytosol are recognized by peroxisomal targeting signals (PTS) and transported to the docking complex at the peroxisomal membrane. Peroxisomes' deficiencies lead to severe and often fatal inherited peroxisomal disorders (PD). PDs are usually classified in two groups. The first group is disorders of peroxisome biogenesis which include Zellweger syndrome, and the second group is single peroxisomal enzyme deficiencies.
